Carbohydrate metabolism > plastidial glycolysis
Triticum aestivum, MapMan bin assignment (PLAZA 5.0)

Identifier: 3.12
Parent bin: Carbohydrate metabolism
Child terms with annotated genes: Carbohydrate metabolism > plastidial glycolysis > ATP-dependent phosphofructokinase (9); Carbohydrate metabolism > plastidial glycolysis > fructose-1,6-bisphosphate aldolase (9); Carbohydrate metabolism > plastidial glycolysis > triosephosphate isomerase (3); Carbohydrate metabolism > plastidial glycolysis > glyceraldehyde 3-phosphate dehydrogenase (5); Carbohydrate metabolism > plastidial glycolysis > phosphoglycerate kinase (3); Carbohydrate metabolism > plastidial glycolysis > phosphoglycerate mutase (6); Carbohydrate metabolism > plastidial glycolysis > enolase (3); Carbohydrate metabolism > plastidial glycolysis > pyruvate kinase (11)

Carbohydrate metabolism > plastidial glycolysis > ATP-dependent phosphofructokinase (9):
LOC123112116, LOC123110798, LOC123119796, LOC123102614, LOC123121647, LOC123103887, LOC123165545, LOC123149986, LOC123087974

Carbohydrate metabolism > plastidial glycolysis > fructose-1,6-bisphosphate aldolase (9):
- LOC123102769 (fructose-bisphosphate aldolase, chloroplastic)
- LOC542930 (fructose-bisphosphate aldolase 3, chloroplastic)
- LOC123091418 (fructose-bisphosphate aldolase, chloroplastic)
- LOC123086572 (fructose-bisphosphate aldolase, chloroplastic)
- LOC123076846 (fructose-bisphosphate aldolase 1, chloroplastic)
- LOC123111000 (fructose-bisphosphate aldolase, chloroplastic)
- LOC123120002 (fructose-bisphosphate aldolase, chloroplastic)
- LOC100415821 (fructose-bisphosphate aldolase, chloroplastic)
- LOC123059824 (fructose-bisphosphate aldolase 1, chloroplastic)

Carbohydrate metabolism > plastidial glycolysis > triosephosphate isomerase (3):
- LOC123104574 (triosephosphate isomerase, chloroplastic)
- LOC123112845 (triosephosphate isomerase, chloroplastic)
- LOC123122343 (triosephosphate isomerase, chloroplastic)

Carbohydrate metabolism > plastidial glycolysis > glyceraldehyde 3-phosphate dehydrogenase (5):
- LOC123144146 (glyceraldehyde-3-phosphate dehydrogenase GAPCP1, chloroplastic)
- LOC123157430 (glyceraldehyde-3-phosphate dehydrogenase GAPCP2, chloroplastic)
- LOC123149204 (glyceraldehyde-3-phosphate dehydrogenase GAPCP2, chloroplastic)
- LOC123136648 (glyceraldehyde-3-phosphate dehydrogenase GAPCP1, chloroplastic)
- LOC123132569 (glyceraldehyde-3-phosphate dehydrogenase GAPCP1, chloroplastic)

Carbohydrate metabolism > plastidial glycolysis > phosphoglycerate kinase (3):
LOC123138101, LOC123182478, LOC543496

Carbohydrate metabolism > plastidial glycolysis > phosphoglycerate mutase (6):
- LOC123130957 (2,3-bisphosphoglycerate-dependent phosphoglycerate mutase 1)
- LOC123138197 (2,3-bisphosphoglycerate-dependent phosphoglycerate mutase 1)
- LOC123145455 (2,3-bisphosphoglycerate-dependent phosphoglycerate mutase 1)
- LOC123150515 (2,3-bisphosphoglycerate-dependent phosphoglycerate mutase 1)
- LOC123157798 (2,3-bisphosphoglycerate-dependent phosphoglycerate mutase 1)
- LOC123167143 (2,3-bisphosphoglycerate-dependent phosphoglycerate mutase 1)

Carbohydrate metabolism > plastidial glycolysis > enolase (3):
- LOC123111836 (enolase 1, chloroplastic)
- LOC123121400 (enolase 1, chloroplastic)
- LOC123103623 (enolase 1, chloroplastic)

Carbohydrate metabolism > plastidial glycolysis > pyruvate kinase (11):
LOC123044845 LOC123051905 LOC123052685 LOC123061644 LOC123070270 LOC123078713 LOC123090631 LOC123095662 LOC123127923 LOC123181626 LOC123188631
